Organism: Oryza sativa ssp. japonica
Source: MapMan bin assignment (PLAZA 5.0)

Genes assigned to this bin (2):
- LOC4328107 (choline/ethanolaminephosphotransferase 1)
- LOC4340428 (choline/ethanolaminephosphotransferase 1)

MapMan bin: Lipid metabolism > glycerolipid biosynthesis > phosphatidylethanolamine > CDP-ethanolamine pathway > aminoalcohol phosphotransferase
Identifier: 5.2.4.1.4
Parent bin: Lipid metabolism > glycerolipid biosynthesis > phosphatidylethanolamine > CDP-ethanolamine pathway
